Organism: Oryza meyeriana var. granulata

Inferred computationally, by protein orthology, from the curated rice pathway; names of forms and residue numbers follow that pathway's proteins.

Steps (the source gives no order):

Step 1: RBOH generate superoxide from oxygen in plastid
Inputs: NADPH [plastid stroma] + 2 O2 [plastid]
Outputs: H+ [plastid stroma] + NADP+ [plastid stroma] + 2 O2.- [chloroplast]
Catalysed by: RBOH / NADPH oxidase [chloroplast thylakoid membrane], superoxide-generating NAD(P)H oxidase activity (EC 1.6.3)
Where:
  O2.- = superoxide
  RBOH / NADPH oxidase = any of RBOHE, RBOHF
Leads on, in another pathway, to: Superoxide dismutase plastid

Step 2: RBOHs generate superoxide from oxygen during respiration in the mitochondria
Inputs: NADPH + 2 O2
Outputs: H+ + NADP+ + 2 O2.-
Location: mitochondrial matrix
Catalysed by: Homologues of RBOHA [mitochondrion], superoxide-generating NAD(P)H oxidase activity (EC 1.6.3)
Where:
  Homologues of RBOHA = any of GrLcomp87839_c0_seq1, GrLcomp104074_c0_seq1
Leads on, in another pathway, to: Superoxide dismutase mt

Step 3: RBOHs generate superoxide from oxygen in plasma membrane
Inputs: O2 + NADPH
Outputs: NADP+ + H+ + O2.-
Location: cytosol
Catalysed by: Homologues of RBOHH [plasma membrane], superoxide-generating NAD(P)H oxidase activity (EC 1.6.3)
Where:
  Homologues of RBOHH = any of GrLcomp97965_c0_seq1, GrLcomp99074_c0_seq1
Leads on, in another pathway, to: Superoxide dismutase cytosol

Step 4: Phosphorylation of RBOHH
Inputs: ATP [cytosol] + Homologues of RBOHH [plasma membrane]
Outputs: ADP [cytosol] + Homologues of phospho-RBOHH [plasma membrane]
Catalysed by: CPK 5/13 [cytosol], obsolete calcium-dependent protein kinase activity
Where:
  Homologues of phospho-RBOHH = any of phospho-GrLcomp97965_c0_seq1, phospho-GrLcomp99074_c0_seq1
  phospho-GrLcomp97965_c0_seq1: with phosphorylated residue
  phospho-GrLcomp99074_c0_seq1: with phosphorylated residue
  CPK 5/13 = any of CPK13, CPK5

Genes (4): GrLcomp104074_c0_seq1, GrLcomp87839_c0_seq1, GrLcomp97965_c0_seq1, GrLcomp99074_c0_seq1
Oryza sativa Japonica Group genes: CPK13, CPK5, RBOHE, RBOHF

Name of the pathway: Generation of superoxide radicals
Plant Reactome R-OGR-9607185

Part of: Reactive oxygen species (ROS) homeostasis